Lactobacillus acidophilus 5460
==============================

Carbohydrate-active enzymes of this genome, by CAZy family (locus or protein name [GenBank protein]).
Taxonomy ID: 1579
Lineage: cellular organisms; Bacteria; Bacillati; Bacillota; Bacilli; Lactobacillales; Lactobacillaceae; Lactobacillus
Glycoside Hydrolases (GH) in 39 proteins; GlycosylTransferases (GT) in 26 proteins; Carbohydrate Esterases (CE) in 1 proteins; Carbohydrate-Binding Modules (CBM) in 5 proteins

GH1
  LZF94_03605 [UIP48424.1]
  LZF94_01065 [UIP47977.1]
  LZF94_08400 [UIP47556.1]
  LZF94_06675 [UIP47247.1]
  LZF94_05955 [UIP47117.1]
  LZF94_02625 [UIP48239.1]
GH2
  LZF94_03135 [UIP48335.1]
GH4
  LZF94_08260 [UIP47532.1]
GH8
  LZF94_00510 [UIP47876.1]
GH13
  LZF94_03260 (GtfA) [UIP48358.1]
  LZF94_07740 (GtfA) [UIP47441.1]
  LZF94_06860 [UIP47282.1]
  LZF94_09155 [UIP47693.1]
  LZF94_05345 (TreC) [UIP47005.1]
  LZF94_01255 [UIP48014.1]
GH25
  LZF94_04615 [UIP48614.1]
  LZF94_03660 [UIP48434.1]
  LZF94_09380 [UIP47734.1]
  LZF94_07200 [UIP47346.1]
GH31
  LZF94_00685 [UIP47908.1]
  LZF94_08875 [UIP47641.1]
  LZF94_03610 (YicI) [UIP48425.1]
GH32
  LZF94_07750 [UIP47443.1]
  LZF94_01955 [UIP48149.1]
  LZF94_05295 [UIP46997.1]
GH36
  LZF94_05290 [UIP46996.1]
  LZF94_03255 [UIP48357.1]
GH42
  LZF94_03615 [UIP48426.1]
  LZF94_03155 [UIP48339.1]
GH65
  LZF94_09145 [UIP47691.1]
GH73
  LZF94_07640 [UIP47426.1]
GH78
  LZF94_03105 [UIP48329.1]
GH140
  LZF94_03070 [UIP48323.1]
GH170
  LZF94_04165 [UIP48529.1]
  LZF94_09270 [UIP47713.1]
  LZF94_08385 [UIP47553.1]
GT2
  LZF94_03365 [UIP48378.1]
  LZF94_00505 [UIP47875.1]
  LZF94_00590 [UIP47892.1]
  LZF94_08520 [UIP47579.1]
  LZF94_03965 [UIP48491.1]
  LZF94_00815 [UIP47932.1]
  LZF94_08510 [UIP47577.1]
GT4
  LZF94_07685 [UIP47434.1]
  LZF94_02325 [UIP48189.1]
  LZF94_02320 [UIP48188.1]
  LZF94_05340 (fragment) [UIP48688.1]
GT5
  LZF94_06870 (GlgA) [UIP47284.1]
GT8
  LZF94_00345 [UIP47846.1]
  LZF94_00355 [UIP47848.1]
  LZF94_00350 [UIP47847.1]
GT26
  LZF94_07690 [UIP47435.1]
GT28
  LZF94_06265 (MurG) [UIP47174.1]
GT32
  LZF94_07655 [UIP47428.1]
GT35
  LZF94_06865 [UIP47283.1]
GT51
  LZF94_04520 [UIP48596.1]
  LZF94_02535 [UIP48222.1]
GT111
  LZF94_08525 [UIP47580.1]
GT119
  LZF94_06145 [UIP47150.1]
  LZF94_06395 [UIP47200.1]
GT131
  LZF94_08505 [UIP47576.1]
GTnc
  LZF94_08515 [UIP47578.1]
CE9
  LZF94_00690 (NagA) [UIP47909.1]
CBM34+GH13
  LZF94_09150 [UIP47692.1]
CBM41+CBM48+GH13
  LZF94_08420 (PulA) [UIP47560.1]
CBM48+GH13
  LZF94_06885 (GlgB) [UIP47286.1]
CBM50
  LZF94_05575 [UIP47049.1]